# Porphyrin metabolism - Roseobacter algicola (ex Choi et al. 2025) (nom. illeg.)
KEGG pathway ralg00860
Organism: Roseobacter algicola (ex Choi et al. 2025) (nom. illeg.) (Prokaryotes > Bacteria > Alphaproteobacteria > Roseobacter)
Genes are placed on KEGG's reference pathway by orthology. The organism may not use every step.
Only part of this genome's gene assignments is listed here.
Class: Metabolism > Metabolism of cofactors and vitamins

Heme biosynthesis, animals and fungi, glycine => heme (module M00868, partly present)
1. Glycine => 5-Aminolevulinate. Succinyl-CoA + Glycine <=> 5-Aminolevulinate + CoA + CO2 (R00830, EC 2.3.1.37). Catalysed by 5-aminolevulinate synthase: hemA (AB4K19_006095).
2. 5-Aminolevulinate => Porphobilinogen. 2 5-Aminolevulinate <=> Porphobilinogen + 2 H2O (R00036, EC 4.2.1.24). Catalysed by porphobilinogen synthase: hemB (AB4K19_006795).
3. Porphobilinogen => Hydroxymethylbilane. Reaction R00084.
4. Hydroxymethylbilane => Uroporphyrinogen III. Reaction R03165.
5. Uroporphyrinogen III => Coproporphyrinogen III. Uroporphyrinogen III <=> Coproporphyrinogen III + 4 CO2 (R03197, EC 4.1.1.37). Catalysed by uroporphyrinogen decarboxylase: hemE (AB4K19_014910).
6. Coproporphyrinogen III => Protoporphyrinogen IX. Coproporphyrinogen III + Oxygen <=> Protoporphyrinogen IX + 2 CO2 + 2 H2O (R03220, EC 1.3.3.3). Catalysed by coproporphyrinogen III oxidase: hemF (AB4K19_014920).
7. Protoporphyrinogen IX => Protoporphyrin. Reaction R03222.
8. Protoporphyrin => Heme. Reaction R00310.

Further reactions
* Cobalt-sirohydrochlorin => Cobalt-factor III. Cobalt-sirohydrochlorin + S-Adenosyl-L-methionine <=> Cobalt-factor III + S-Adenosyl-L-homocysteine (R05808, EC 2.1.1.151). Catalysed by precorrin-2/cobalt-factor-2 C20-methyltransferase: cobI (AB4K19_004305).
* Precorrin 2 => Precorrin 3A. S-Adenosyl-L-methionine + Precorrin 2 <=> S-Adenosyl-L-homocysteine + Precorrin 3A + H+ (R03948, EC 2.1.1.130). Catalysed by precorrin-2/cobalt-factor-2 C20-methyltransferase: cobI.
* Hydrogenobyrinate a,c diamide => Cob(II)yrinate a,c diamide. Hydrogenobyrinate a,c diamide + Cobalt ion + ATP + H2O <=> Cob(II)yrinate a,c diamide + Orthophosphate + ADP + H+ (R05227, EC 6.6.1.2). Catalysed by cobaltochelatase CobT: cobT (AB4K19_009465).
* L-Glutamate => L-Glutamyl-tRNA(Glu). tRNA(Glu) + L-Glutamate + ATP <=> L-Glutamyl-tRNA(Glu) + Diphosphate + AMP (R05578, EC 6.1.1.17). Catalysed by glutamyl-tRNA synthetase: gltX (AB4K19_008675), gltX (AB4K19_019235).
* Uroporphyrinogen I => Coproporphyrinogen I. Uroporphyrinogen I <=> Coproporphyrinogen I + 4 CO2 (R04972, EC 4.1.1.37). Catalysed by uroporphyrinogen decarboxylase: hemE.
* Chlorophyllide => 3-Vinylbacteriochlorophyllide a. Chlorophyllide + 2 Reduced ferredoxin + ATP + H2O + 2 H+ <=> 3-Vinylbacteriochlorophyllide a + 2 Oxidized ferredoxin + ADP + Orthophosphate (R09053, EC 1.3.7.15). Catalysed by 3,8-divinyl chlorophyllide a/chlorophyllide a reductase subunit Z: bchZ (AB4K19_020935).
* 3-Hydroxyethylchlorophyllide a => 3-Hydroxyethylbacteriochlorophyllide a. 3-Hydroxyethylchlorophyllide a + 2 Reduced ferredoxin + ATP + H2O + 2 H+ <=> 3-Hydroxyethylbacteriochlorophyllide a + 2 Oxidized ferredoxin + ADP + Orthophosphate (R09060, EC 1.3.7.15). Catalysed by 3,8-divinyl chlorophyllide a/chlorophyllide a reductase subunit Z: bchZ.
* Protochlorophyllide => Chlorophyllide. Chlorophyllide + Oxidized ferredoxin + 2 ADP + 2 Orthophosphate <=> Protochlorophyllide + Reduced ferredoxin + 2 ATP + 2 H2O (R06282, EC 1.3.7.7). Catalysed by light-independent protochlorophyllide reductase subunit L: bchL (AB4K19_020755).
